Pyridoxal phosphate biosynthesis in Caproiciproducens NJN-50

Genome GCF_004103755.1 (Clostridia); 4 of 8 orthologous groups present.

- PdxB, 4-phosphoerythronate dehydrogenase (COG1052; EC 1.1.1.290): EQM14_RS02400 (WP_128741448.1, 326 aa), EQM14_RS06040 (WP_128742112.1, 329 aa), EQM14_RS07920 (WP_128744282.1, 318 aa), EQM14_RS11305 (WP_128743137.1, 322 aa), EQM14_RS12245 (WP_128743386.1, 358 aa)
- dxs, Deoxyxylulose-5-phosphate synthase (COG1154; EC 2.2.1.7): EQM14_RS08010 (WP_128742454.1, 618 aa)
- pdxA, 4-hydroxy-L-threonine phosphate dehydrogenase PdxA (COG1995; EC 1.1.1.262): EQM14_RS10195 (WP_128742852.1, 348 aa)
- pdxK, Pyridoxal/pyridoxine/pyridoxamine kinase (COG2240; EC 2.7.1.35): EQM14_RS00855 (WP_128741182.1, 287 aa), EQM14_RS03025 (WP_128741558.1, 283 aa)
Not found in this genome: pdxJ (COG0854), pdxH (COG0259), SNZ1 (COG0214), SNZ2 (COG0311)
